FAD biosynthesis in Mahella australiensis 50-1 BON

Class: Cofactor biosynthesis. Proteins placed by automatic annotation (unreviewed entries).

Sub-pathway: FAD from FMN
Step 1 of 1: FAD synthase (EC 2.7.7.2); riboflavin kinase (EC 2.7.1.26). Genes: Mahau_1039 (F4A2Q7)
  FMN + ATP + H(+) = FAD + diphosphate [RHEA:17237]
  riboflavin + ATP = FMN + ADP + H(+) [RHEA:14357]
